Organism: Homo sapiens
Evidence: text mining, prediction, high-throughput screens or automatic expansion of pathway diagrams; not curated as such by hand

Text-mined or predicted regulation:
- Transcription factors without a cited paper, each regulates transcription of [this gene product]: CEBPA, CTCF, ETS1, FOXA1, GATA3, HNF4A, STAT1, TFAP2C [PAZAR, DoRothEA confidence D]; HES1, RFX5, ZHX2 [ReMap, DoRothEA confidence D]; JUND, ZNF274 [ENCODE-proximal]

Target: FAM177A1
Identifier: Q8N128
Protein name: Protein FAM177A1